MapMan bin: Chromatin organisation > DNA methylation > RNA-directed DNA methylation (RdDM) pathway > RDR2-polymerase accessory protein (CLSY1/2)
Species: Solanum tuberosum
Database: MapMan bin assignment (PLAZA 5.0)
Identifier: 12.5.1.10
Parent bin: Chromatin organisation > DNA methylation > RNA-directed DNA methylation (RdDM) pathway

Genes assigned to this bin (1):
- LOC102579983 (SNF2 domain-containing protein CLASSY 1-like)
